# Tnfsf12
Organism: Mus musculus (translated from human by orthology)
Modification: phosphorylation
Evidence: text mining, prediction, high-throughput screens or automatic expansion of pathway diagrams; not curated as such by hand; the effect may be indirect
Protein name: Tumor necrosis factor ligand superfamily member 12

Proteins and sites reported downstream:
- Bad: Ser136 [Sparser; PMID 19861406]
- Stat3: Tyr704 [REACH, Sparser; PMID 28411440, 31780948]; Tyr705 [REACH, Sparser; PMID 28411440, 31780948]; Ser727 [REACH; PMID 32759670]